# Phosphonate and phosphinate metabolism - Bombyx mori (domestic silkworm)
KEGG pathway bmor00440
Organism: Bombyx mori (domestic silkworm) (Eukaryotes > Animals > Insects > Lepidoptera)
Projected from a reference pathway through KEGG orthologs, so not all of it need apply to this organism.
Class: Metabolism > Metabolism of other amino acids

## Reactions
* 2-Aminoethylphosphonate => CMP-2-aminoethylphosphonate. CTP + 2-Aminoethylphosphonate <=> Diphosphate + CMP-2-aminoethylphosphonate (R04247, EC 2.7.7.14). Catalysed by ethanolamine-phosphate cytidylyltransferase: Pect (101745152).
* CMP-2-aminoethylphosphonate => Diacylglyceryl-2-aminoethylphosphonate. CMP-2-aminoethylphosphonate + 1,2-Diacyl-sn-glycerol <=> CMP + Diacylglyceryl-2-aminoethylphosphonate (R04920, EC 2.7.8.1). Catalysed by ethanolaminephosphotransferase: 101745849, 101743623, 101746844; choline/ethanolamine phosphotransferase: bbc (101747123).
* N-Trimethyl-2-aminoethylphosphonate => CMP-N-trimethyl-2-aminoethylphosphonate. CTP + N-Trimethyl-2-aminoethylphosphonate <=> Diphosphate + CMP-N-trimethyl-2-aminoethylphosphonate (R02590, EC 2.7.7.15). Catalysed by choline-phosphate cytidylyltransferase: 101741049.
* CMP-N-trimethyl-2-aminoethylphosphonate => Diacylglyceryl-N-trimethyl-2-aminoethylphosphonate. CMP-N-trimethyl-2-aminoethylphosphonate + 1,2-Diacyl-sn-glycerol <=> CMP + Diacylglyceryl-N-trimethyl-2-aminoethylphosphonate (R04922, EC 2.7.8.2). Catalysed by choline/ethanolamine phosphotransferase: bbc.
